Heme A biosynthesis in Flavobacterium hiemivividum

Class: Porphyrin-containing compound metabolism. Proteins placed by automatic annotation (unreviewed entries).

Sub-pathway: heme A from heme O
Step 1 of 1: heme a synthase (EC 1.17.99.9). Genes: ctaA (E0F98_13300, A0A4R5CWW1)
  Fe(II)-heme o + 2 A + H2O = Fe(II)-heme a + 2 AH2 [RHEA:63388]
